DTTP biosynthesis in Ehrlichia sennetsu str. Miyayama

Class: Pyrimidine metabolism. Proteins placed by automatic annotation (unreviewed entries).

Member: thymidylate synthase (FAD) (EC 2.1.1.148). Genes: thyX (NSE_0163, Q2GEN6)
  dUMP + (6R)-5,10-methylene-5,6,7,8-tetrahydrofolate + NADPH + H(+) = dTMP + (6S)-5,6,7,8-tetrahydrofolate + NADP(+) [RHEA:29043]
